One subsystem of EMBL GEMs Brachymonas denitrificans DSM 15123, a genome-scale metabolic model of Brachymonas denitrificans DSM 15123: 4 reactions and 5 genes.
The model file names no subsystems; reactions are grouped by the subsystem or pathway that their identifiers have in BiGG, VMH, KEGG or MetaCyc, so a group may be only a fragment of its pathway.

- Dihydroxyacetone phosphate => Methylglyoxal + Phosphate in the cytosol. Methylglyoxal synthase (EC 4.2.3.3), encoded by WP_091815302.1 (can also be spontaneous).
- H+ + Methylglyoxal + Nicotinamide adenine dinucleotide phosphate - reduced => Acetol + Nicotinamide adenine dinucleotide phosphate in the cytosol. Aldose reductase (methylglyoxal) (EC 1.1.1.-), encoded by WP_091817802.1.
- Reduced glutathione + Methylglyoxal => (R)-S-Lactoylglutathione in the cytosol. Lactoylglutathione lyase (EC 4.4.1.5), encoded by WP_091817213.1.
- H2O + (R)-S-Lactoylglutathione => Reduced glutathione + H+ + D-Lactate in the cytosol. Hydroxyacylglutathione hydrolase (EC 3.1.2.6), encoded by WP_091814092.1 or WP_091814609.1.

Subsystem: Methylglyoxal Metabolism